# Inositol phosphate metabolism - Corynebacterium terpenotabidum
KEGG pathway cter00562
Organism: Corynebacterium terpenotabidum (Prokaryotes > Bacteria > Actinomycetota > Corynebacterium)
Projected from a reference pathway through KEGG orthologs, so not all of it need apply to this organism.
Class: Metabolism > Carbohydrate metabolism

Reactions
1D-myo-Inositol 3-phosphate => myo-Inositol. 1D-myo-Inositol 3-phosphate + H2O <=> myo-Inositol + Orthophosphate (R01187, EC 3.1.3.25). Catalysed by myo-inositol-1(or 4)-monophosphatase: A606_04880, A606_06275.
Inositol 1-phosphate => myo-Inositol. Inositol 1-phosphate + H2O <=> myo-Inositol + Orthophosphate (R01185, EC 3.1.3.25). Catalysed by myo-inositol-1(or 4)-monophosphatase: A606_04880, A606_06275.
Glycerone phosphate => D-Glyceraldehyde 3-phosphate. D-Glyceraldehyde 3-phosphate <=> Glycerone phosphate (R01015, EC 5.3.1.1). Catalysed by triosephosphate isomerase (TIM): A606_05805.
1D-myo-Inositol 3-phosphate => 1-Phosphatidyl-1D-myo-inositol 3-phosphate. 1D-myo-Inositol 3-phosphate + CDP-diacylglycerol <=> 1-Phosphatidyl-1D-myo-inositol 3-phosphate + CMP (R13328, EC 2.7.8.-). Catalysed by phosphatidylinositol phosphate synthase: A606_06180.
myo-Inositol 4-phosphate => myo-Inositol. myo-Inositol 4-phosphate + H2O <=> myo-Inositol + Orthophosphate (R01186, EC 3.1.3.25). Catalysed by myo-inositol-1(or 4)-monophosphatase: A606_04880, A606_06275.
D-Glucose 6-phosphate <=> 1D-myo-Inositol 3-phosphate (R07324, EC 5.5.1.4). Catalysed by myo-inositol-1-phosphate synthase: A606_11785.

Compounds on the reference map, across all species
Acetyl-CoA; D-Glucose 6-phosphate; Glycerone phosphate; D-Glyceraldehyde 3-phosphate; myo-Inositol; D-Glucuronate; 3-Oxopropanoate; D-Tagaturonate; 1,2-Diacyl-sn-glycerol; 2,4,6/3,5-Pentahydroxycyclohexanone; Inositol 1-phosphate; 1-Phosphatidyl-D-myo-inositol; Phytic acid; 1D-myo-Inositol 1,4-bisphosphate; 1D-myo-Inositol 1,3,4-trisphosphate; D-myo-Inositol 1,4,5-trisphosphate; 1D-myo-Inositol 1,3,4,5-tetrakisphosphate; 1-Phosphatidyl-1D-myo-inositol 4-phosphate; 1D-myo-Inositol 1,3,4,5,6-pentakisphosphate; myo-Inositol 4-phosphate; D-Bornesitol; L-Bornesitol; 1D-myo-Inositol 3-phosphate; D-myo-Inositol 1,3-bisphosphate; D-myo-Inositol 3,4-bisphosphate; 3D-3,5/4-Trihydroxycyclohexane-1,2-dione; 1D-myo-Inositol 1,3,4,6-tetrakisphosphate; 1D-myo-Inositol 3,4,5,6-tetrakisphosphate; 1-Phosphatidyl-1D-myo-inositol 3-phosphate; D-myo-Inositol 1,2,4,5,6-pentakisphosphate; Inositol 1,2,3,5,6-pentakisphosphate; 1-Phosphatidyl-D-myo-inositol 4,5-bisphosphate; Phosphatidylinositol-3,4,5-trisphosphate; scyllo-Inositol; 2-Deoxy-5-keto-D-gluconic acid; 2-Deoxy-5-keto-D-gluconic acid 6-phosphate; 1-Diphosinositol pentakisphosphate; 5-PP-InsP5; 1-Phosphatidyl-1D-myo-inositol 3,4-bisphosphate; 1D-myo-Inositol 1,4,5,6-tetrakisphosphate; 1-Phosphatidyl-1D-myo-inositol 3,5-bisphosphate; 1-Phosphatidyl-1D-myo-inositol 5-phosphate; 5-Deoxy-D-glucuronate; CDP-1L-myo-inositol; Bis(1L-myo-inositol)-3,1'-phosphate 1-phosphate; 1D-chiro-Inositol; 1-Keto-D-chiro-inositol; 1D-myo-Inositol 1,5-bis(diphosphate) 2,3,4,6-tetrakisphosphate; 3-Dehydro-scyllo-inosose; 5-Dehydro-L-gluconate

Related pathways
Glycolysis / Gluconeogenesis; Citrate cycle (TCA cycle); Pentose and glucuronate interconversions; Glycerophospholipid metabolism
